Amino acid metabolism > degradation > aromatic amino acid > aromatic-amino-acid aminotransferase
Triticum aestivum, MapMan bin assignment (PLAZA 5.0)

Identifier: 4.2.8.1
Parent bin: Amino acid metabolism > degradation > aromatic amino acid

Genes assigned to this bin (3):
- LOC123069030 (aromatic aminotransferase ISS1)
- LOC123077557 (aromatic aminotransferase ISS1)
- LOC123060482 (aromatic aminotransferase ISS1)
